A KEGG organism pathway
Organism: Etheostoma cragini (Arkansas darter) (Eukaryotes > Animals > Fishes > other Teleostei)
The steps and any description are KEGG's general ones. This genome's genes are matched to them by orthology.

[Interactions and regulation (reference wiring, genes placed by orthology)]
* rspo1 group (rspo1, rspo4, rspo2, rspo3, 117961165 [RSPO3]) is linked to lgr4/lgr6/117949496 [LGR5] (relation type not given).
* rspo1 group inhibits 117955505 [RNF43] and znrf3.
* znrf3 inhibits fzd2 group (fzd2, fzd3a, fzd4, fzd8a, fzd5, fzd1, fzd9b, fzd10, 117945919 [FZD2], 117950563 [FZD3], 117954736 [FZD5_8], 117946145 [FZD6], 117952865 [FZD1_7]).
* fzd2 group acts indirectly on dvl2/dvl1a/117954462 [DVL].
* dvl2/dvl1a/117954462 [DVL] inhibits gsk3ba.
* dvl2/dvl1a/117954462 [DVL] binds csnk2a2a group (csnk2a2a, csnk2a2b, csnk2b, 117943505 [CSNK2A], 117946519 [CSNK2A], 117946872 [CSNK2B]).
* gsk3ba binds gbp.
* gsk3ba inhibits ctnnb1/117956330 [CTNNB1] by phosphorylation.
* gbp binds dvl2/dvl1a/117954462 [DVL].
* ctnnb1/117956330 [CTNNB1] activates tcf7 group (tcf7, tcf7l2, lef1, 117944255 [TCF7L1], 117959748 [TCF7L1]).
* tcf7 group induces expression of myca/117953951 [MYC], jun/june/117953876 [JUN], ccnd1 group (ccnd1, ccnd2a, ccndx, ccnd3, 117948766 [CCND1], 117938769 [CCND2]) and ppardb.
* 117955505 [RNF43] inhibits fzd2 group.
* porcn/117948144 [PORCN] activates wnt3 group (wnt3, wnt3a, wnt4, wnt4b, wnt5b, wnt5a, wnt6b, wnt7ba, wnt7aa, wnt7ab, wnt7bb, wnt9a, wnt9b, wnt10b, wnt10a, wnt11, wnt16, wnt1, 117943670 [WNT2], 117951981 [WNT8]).
* wnt3 group activates fzd2 group and lrp5.
* lrp5 binds fzd2 group.
* dand5 inhibits wnt3 group.
* notum2/notum1a/117951832 [NOTUM] inhibits wnt3 group.
* sfrp1a group (sfrp1a, sfrp2l, sfrp2, frzb, sfrp5) inhibits wnt3 group and fzd2 group.
* cxxc4/117940704 [IDAX] inhibits dvl2/dvl1a/117954462 [DVL].
* prkacba group (prkacba, prkacbb, prkacaa, prkacab) binds psen1.
* prkacba group inhibits gsk3ba.
* prkacba group phosphorylates ctnnb1/117956330 [CTNNB1].
* psen1 activates ctnnb1/117956330 [CTNNB1].
* csnk1a1 binds axin1/117956464 [AXIN1] and ctnnb1/117956330 [CTNNB1].
* axin1/117956464 [AXIN1] binds csnk1e/117957473 [CSNK1E], dvl2/dvl1a/117954462 [DVL], gsk3ba, apc2/apc and ctnnb1/117956330 [CTNNB1].
* apc2/apc binds ctnnb1/117956330 [CTNNB1] and dvl2/dvl1a/117954462 [DVL].
* lzts2a/117937357 [LZTS2] inhibits ctnnb1/117956330 [CTNNB1].
* map3k7/117935477 [MAP3K7] phosphorylates nlk2.
* nlk2 inhibits tcf7 group by phosphorylation.
* sirt1 inhibits ctnnb1/117956330 [CTNNB1].
* chd8 inhibits ctnnb1/117956330 [CTNNB1].
* ruvbl1 binds tcf7 group and ctnnb1/117956330 [CTNNB1].
* smad4a/117944210 [SMAD4]/si:dkey-222b8.1 activates tcf7 group.
* crebbpa group (crebbpa, ep300a, ep300b, crebbpb) binds tcf7 group.
* sost inhibits lrp5.
* bambia activates lrp5 and fzd2 group by binding.
* bambia activates dvl2/dvl1a/117954462 [DVL].
* apcdd1l/117954717 [APCDD1] inhibits wnt3 group and lrp5.
* nkd2b/nkd1/117956630 [NKD] activates dvl2/dvl1a/117954462 [DVL].
* nkd2b/nkd1/117956630 [NKD] inhibits dvl2/dvl1a/117954462 [DVL].
* dvl2/dvl1a/117954462 [DVL] acts indirectly on rac2 group (rac2, rac3b, 117937041 [RAC1], 117958741 [RAC1]).
* dvl2/dvl1a/117954462 [DVL] binds vangl2 and prickle1b group (prickle1b, prickle2b, prickle3, prickle1a, 117947851 [PRICKLE]).
* prickle1b group binds vangl2.
* rac2 group activates mapk8b group (mapk8b, mapk9, mapk10, mapk8a).
* senp2 inhibits dvl2/dvl1a/117954462 [DVL].
* tp53 acts indirectly on siah1.
* siah1 binds cacybp and ctnnb1/117956330 [CTNNB1].
* cacybp binds skp1.
* skp1 binds tbl1xr1a/tbl1x/tbl1xr1b.
* tbl1xr1a/tbl1x/tbl1xr1b binds apc2/apc.
* tbl1xr1a/tbl1x/tbl1xr1b ubiquitinates ctnnb1/117956330 [CTNNB1].
* apc2/apc binds skp1.
* fbxw11a ubiquitinates ctnnb1/117956330 [CTNNB1].
* fbxw11a binds skp1.
* skp1 binds 117938296 [CUL1].
* 117938296 [CUL1] binds rbx1.
* ctnnbip1 inhibits ctnnb1/117956330 [CTNNB1].
* sox17 inhibits tcf7 group.
* ctbp2l group (ctbp2l, 117951571 [CTBP], 117952028 [CTBP], 117960148 [CTBP]) inhibits tcf7 group.
* 117944366 [GRO]/117950832 [GRO] inhibits tcf7 group.
* ctnnd2a/ctnnd2b inhibits tcf7 group.
* 117947658 [RHOA] acts indirectly on mapk8b group.
* 117947658 [RHOA] dissociates from daam2/117961232 [DAAM].
* 117947658 [RHOA] activates rock2a/117961482 [ROCK2].
* daam2/117961232 [DAAM] binds dvl2/dvl1a/117954462 [DVL].
* wnt11 activates fzd2 group.
* fzd2 group binds gpc4, ror1/ror2 and ryk.
* invs binds dvl2/dvl1a/117954462 [DVL].
* wnt5b/wnt5a activates fzd2 group.
* fzd2 group acts indirectly on plcb3 group (plcb3, plcb2, plcb1l, 117960525 [PLCB], 117961882 [PLCB]).
* plcb3 group is linked to camk2d1 group (camk2d1, camk2d2, camk2b1, camk2b2, camk2g2, 117936435 [CAMK2]), ppp3cca group (ppp3cca, ppp3cb, ppp3r1a, 117955523 [PPP3C], 117962077 [PPP3C], 117940971 [PPP3R]) and prkcaa group (prkcaa, prkcg, si:ch73-374l24.1, 117954179 [PRKCB], 117957402 [PRKCB]) via Calcium cation.
* ppp3cca group dephosphorylates nfatc1 group (nfatc1, nfatc2a, nfatc3a, nfatc4, 117946387 [NFATC1], 117943677 [NFATC2], 117949714 [NFATC3]).

[Genes]
* porcn (117947578): protein-serine O-palmitoleoyltransferase porcupine isoform X1 [K00181; EC 2.3.1.250]
* 117948144: protein-serine O-palmitoleoyltransferase porcupine-like [K00181; EC 2.3.1.250]
* 117943670: protein Wnt-2b-A-like [K00182]
* wnt3 (117937212): wingless-type MMTV integration site family, member 3 [K00312]
* wnt3a (117954801): wingless-type MMTV integration site family, member 3 [K00312]
* wnt4 (117943340): wingless-type MMTV integration site family, member 4 [K00408]
* wnt4b (117946260): wingless-type MMTV integration site family, member 4 [K00408]
* wnt5b (117938754): wingless-type MMTV integration site family, member 5 [K00444]
* wnt5a (117948006): wingless-type MMTV integration site family, member 5 [K00444]
* wnt6b (117953529): wingless-type MMTV integration site family, member 6 [K00445]
* wnt7ba (117938674): wingless-type MMTV integration site family, member 7 [K00572]
* wnt7aa (117943182): wingless-type MMTV integration site family, member 7 [K00572]
* wnt7ab (117948361): wingless-type MMTV integration site family, member 7 [K00572]
* wnt7bb (117949283): wingless-type MMTV integration site family, member 7 [K00572]
* 117951981: protein Wnt-8a-like [K00714]
* wnt9a (117954570): wingless-type MMTV integration site family, member 9 [K01064]
* wnt9b (117958484): wingless-type MMTV integration site family, member 9 [K01064]
* wnt10b (117947777): wingless-type MMTV integration site family, member 10 [K01357]
* wnt10a (117953528): wingless-type MMTV integration site family, member 10 [K01357]
* wnt11 (117955756): wingless-type MMTV integration site family, member 11 [K01384]
* wnt16 (117938913): wingless-type MMTV integration site family, member 16 [K01558]
* dand5 (117936400): cerberus 1 [K01645]
* apc2 (117950740): adenomatous polyposis coli protein 2 [K02085]
* apc (117959791): adenomatous polyposis coli protein [K02085]
* ctnnb1 (117946135): catenin beta 1 [K02105]
* 117956330: catenin beta 1 [K02105]
* 117956464: axin-1-like [K02157]
* axin1 (117958153): axin-1 isoform X1 [K02157]
* sfrp1a (117944779): secreted frizzled-related protein 1 [K02166]
* sfrp2l (117938649): secreted frizzled-related protein 2 [K02176]
* sfrp2 (117954660): secreted frizzled-related protein 2 [K02176]
* sfrp5 (117960633): secreted frizzled-related protein 5 [K02222]
* 117945919: frizzled 2 [K02235]
* fzd2 (117957955): frizzled 2 [K02235]
* 117950563: frizzled 3 [K02329]
* fzd3a (117961772): frizzled 3 [K02329]
* dvl2 (117934671): segment polarity protein dishevelled [K02353]
* dvl1a (117947370): segment polarity protein dishevelled [K02353]
* 117954462: segment polarity protein dishevelled [K02353]
* fzd4 (117942177): frizzled 4 [K02354]
* fzd8a (117938086): frizzled 5/8 [K02375]
* fzd5 (117952434): frizzled 5/8 [K02375]
* 117954736: frizzled 5/8 [K02375]
* 117946145: frizzled 6 [K02376]
* fzd1 (117946526): frizzled 1/7 [K02432]
* 117952865: frizzled 1/7 [K02432]
* tcf7 (117955094): transcription factor 7 isoform X1 [K02620]
* prkcaa (117937306): protein kinase C, alpha, a isoform X1 [K02677; EC 2.7.11.13]
* si:ch73-374l24.1 (117957906): protein kinase C alpha type isoform X1 [K02677; EC 2.7.11.13]
* fzd9b (117942225): frizzled 9/10 [K02842]
* fzd10 (117945148): frizzled 9/10 [K02842]
* lrp5 (117948740): low density lipoprotein receptor-related protein 5/6 [K03068]
* gsk3ba (117952380): glycogen synthase kinase-3 beta isoform X1 [K03083; EC 2.7.11.26]
* skp1 (117956006): S-phase kinase-associated protein 1 [K03094]
* gbp (117945945): frequently rearranged in advanced T-cell lymphomas 2 [K03096]
* csnk2a2a (117941134): casein kinase 2, alpha prime polypeptide a [K03097; EC 2.7.11.1]
* 117943505: casein kinase II subunit alpha isoform X1 [K03097; EC 2.7.11.1]
* 117946519: casein kinase II subunit alpha-like [K03097; EC 2.7.11.1]
* csnk2a2b (117949380): casein kinase II subunit alpha' isoform X1 [K03097; EC 2.7.11.1]
* 117946872: casein kinase II subunit beta [K03115]
* csnk2b (117956302): casein kinase II subunit beta [K03115]
* wnt1 (117947785): wingless-type MMTV integration site family, member 1 [K03209]
* nkd2b (117946596): naked cuticle [K03213]
* nkd1 (117946784): naked cuticle [K03213]
* 117956630: naked cuticle [K03213]
* cxxc4 (117934736): CXXC-type zinc finger protein 4 [K03344]
* 117940704: CXXC-type zinc finger protein 5-like [K03344]
* senp2 (117936133): sentrin-specific protease 2 isoform X1 [K03345; EC 3.4.22.68]
* 117938296: cullin 1 [K03347]
* fbxw11a (117951202): F-box and WD-40 domain protein 1/11 [K03362]
* rbx1 (117958649): E3 ubiquitin-protein ligase RBX1 [K03868; EC 2.3.2.32]
* 117949496: leucine-rich repeat-containing G protein-coupled receptor 5 [K04308]
* lgr4 (117949762): leucine-rich repeat-containing G protein-coupled receptor 4 [K04309]
* prkacba (117950657): protein kinase, cAMP-dependent, catalytic, beta a isoform X1 [K04345; EC 2.7.11.11]
* prkacbb (117954412): protein kinase, cAMP-dependent, catalytic, beta b isoform X1 [K04345; EC 2.7.11.11]
* prkacaa (117958732): protein kinase, cAMP-dependent, catalytic, alpha, genome duplicate a isoform X1 [K04345; EC 2.7.11.11]
* prkacab (117959235): cAMP-dependent protein kinase catalytic subunit alpha [K04345; EC 2.7.11.11]
* ppp3cca (117944773): protein phosphatase 3, catalytic subunit, gamma isozyme, a isoform X1 [K04348; EC 3.1.3.16]
* ppp3cb (117952058): serine/threonine-protein phosphatase 2B catalytic subunit beta isoform isoform X1 [K04348; EC 3.1.3.16]
* 117955523: serine/threonine-protein phosphatase 2B catalytic subunit alpha isoform-like isoform X1 [K04348; EC 3.1.3.16]
* 117962077: serine/threonine-protein phosphatase 2B catalytic subunit alpha isoform isoform X1 [K04348; EC 3.1.3.16]
* myca (117938040): transcriptional regulator Myc-A isoform X1 [K04377]
* 117953951: transcriptional regulator Myc-B-like [K04377]
* 117937041: Ras-related C3 botulinum toxin substrate 1 [K04392]
* 117958741: Ras-related C3 botulinum toxin substrate 1 [K04392]
* 117935477: mitogen-activated protein kinase kinase kinase 7-like [K04427; EC 2.7.11.25]
* map3k7 (117961374): mitogen-activated protein kinase kinase kinase 7 isoform X1 [K04427; EC 2.7.11.25]
* mapk8b (117936667): mitogen-activated protein kinase 8 isoform X1 [K04440; EC 2.7.11.24]
* mapk9 (117952085): mitogen-activated protein kinase 9 [K04440; EC 2.7.11.24]
* mapk10 (117959822): mitogen-activated protein kinase 10 isoform X1 [K04440; EC 2.7.11.24]
* mapk8a (117960867): mitogen-activated protein kinase 8 isoform X1 [K04440; EC 2.7.11.24]
* 117946387: nuclear factor of activated T-cells, cytoplasmic 1-like isoform X1 [K04446]
* nfatc1 (117956558): nuclear factor of activated T-cells, cytoplasmic 1 isoform X1 [K04446]
* jun (117949980): transcription factor AP-1 [K04448]
* 117953876: transcription factor AP-1-like [K04448]
* june (117959572): junE proto-oncogene, AP-1 transcription factor subunit [K04448]
* tp53 (117962210): cellular tumor antigen p53 [K04451]
* nlk2 (117941829): serine/threonine-protein kinase NLK isoform X1 [K04468; EC 2.7.11.24]
* 117944255: transcription factor 7-like 1-B [K04490]
* 117959748: transcription factor 7-like 1-D [K04490]
* tcf7l2 (117936627): transcription factor 7-like 2 isoform X1 [K04491]
* lef1 (117957879): lymphoid enhancer-binding factor 1 isoform X1 [K04492]
* ctnnbip1 (117947616): beta-catenin-interacting protein 1 (inhibitor of beta-catenin and Tcf-4) [K04493]
* chd8 (117954509): chromodomain helicase DNA binding protein 8 [K04494; EC 5.6.2.-]
* sox17 (117938129): transcription factor SOX-17 [K04495]
* ctbp2l (117937475): C-terminal binding protein 2, like isoform X1 [K04496; EC 1.1.1.428]
* 117951571: C-terminal-binding protein 1 isoform X1 [K04496; EC 1.1.1.428]
* 117952028: C-terminal-binding protein 1 isoform X1 [K04496; EC 1.1.1.428]
* 117960148: uncharacterized protein LOC117960148 isoform X1 [K04496; EC 1.1.1.428]
* 117944366: transducin-like enhancer protein 1 isoform X1 [K04497]
* 117950832: transducin-like enhancer protein 1 [K04497]
* crebbpa (117934766): CREB-binding protein isoform X1 [K04498; EC 2.3.1.48]
* ep300a (117936554): CREB-binding protein isoform X1 [K04498; EC 2.3.1.48]
* ep300b (117958044): histone acetyltransferase p300 isoform X1 [K04498; EC 2.3.1.48]
* crebbpb (117958662): CREB binding protein b isoform X1 [K04498; EC 2.3.1.48]
* ruvbl1 (117943355): ruvB-like 1 [K04499; EC 5.6.2.4]
* 117944210: mothers against decapentaplegic homolog 4 [K04501]
* si:dkey-222b8.1 (117956380): mothers against decapentaplegic homolog 4 [K04501]
* smad4a (117959041): mothers against decapentaplegic homolog 4 [K04501]
* ccnd1 (117946450): G1/S-specific cyclin-D1 [K04503]
* 117948766: G1/S-specific cyclin-D1 [K04503]
* ppardb (117948315): peroxisome proliferator-activated receptor delta b [K04504]
* psen1 (117935968): presenilin 1 [K04505; EC 3.4.23.-]
* siah1 (117948508): E3 ubiquitin-protein ligase Siah1 isoform X1 [K04506; EC 2.3.2.27]
* cacybp (117954305): calcyclin binding protein [K04507]
* tbl1xr1a (117950912): transducin (beta)-like 1 [K04508]
* tbl1x (117953522): transducin (beta)-like 1 [K04508]
* tbl1xr1b (117954071): transducin (beta)-like 1 [K04508]
* vangl2 (117935036): vang-like protein 2 [K04510]
* prickle1b (117938372): prickle [K04511]
* prickle2b (117943733): prickle [K04511]
* prickle3 (117947010): prickle [K04511]
* 117947851: prickle [K04511]
* prickle1a (117949415): prickle [K04511]
* daam2 (117935312): disheveled-associated activator of morphogenesis 2 [K04512]
* 117961232: disheveled-associated activator of morphogenesis 1-like isoform X1 [K04512]
* 117947658: rho-related GTP-binding protein RhoA-D isoform X1 [K04513]
* camk2d1 (117934611): calcium/calmodulin-dependent protein kinase type II delta 1 chain isoform X1 [K04515; EC 2.7.11.17]
* camk2d2 (117935966): calcium/calmodulin-dependent protein kinase type II delta 2 chain isoform X1 [K04515; EC 2.7.11.17]
* 117936435: calcium/calmodulin-dependent protein kinase type II subunit gamma isoform X1 [K04515; EC 2.7.11.17]
* camk2b1 (117944565): calcium/calmodulin-dependent protein kinase (CaM kinase) II beta 1 isoform X1 [K04515; EC 2.7.11.17]
* camk2b2 (117959726): calcium/calmodulin-dependent protein kinase type II subunit beta [K04515; EC 2.7.11.17]
* camk2g2 (117960126): calcium/calmodulin-dependent protein kinase type II subunit gamma isoform X1 [K04515; EC 2.7.11.17]
* celsr1a (117938414): cadherin EGF LAG seven-pass G-type receptor 1 [K04600]
* celsr2 (117943242): cadherin EGF LAG seven-pass G-type receptor 2 [K04601]
* celsr3 (117947728): cadherin EGF LAG seven-pass G-type receptor 3 [K04602]
* ror1 (117950763): inactive tyrosine-protein kinase transmembrane receptor ROR1 isoform X1 [K05122; EC 2.7.10.1]
* ror2 (117959484): tyrosine-protein kinase transmembrane receptor ROR2 [K05123; EC 2.7.10.1]
* ryk (117949866): tyrosine-protein kinase RYK isoform X1 [K05128; EC 2.7.10.1]
* plcb3 (117934662): 1-phosphatidylinositol 4,5-bisphosphate phosphodiesterase beta-3 [K05858; EC 3.1.4.11]
* plcb2 (117935601): 1-phosphatidylinositol 4,5-bisphosphate phosphodiesterase beta-2 [K05858; EC 3.1.4.11]
* 117960525: 1-phosphatidylinositol 4,5-bisphosphate phosphodiesterase beta-1-like [K05858; EC 3.1.4.11]
* plcb1l (117961090): 1-phosphatidylinositol 4,5-bisphosphate phosphodiesterase beta-1 isoform X1 [K05858; EC 3.1.4.11]
* 117961882: 1-phosphatidylinositol 4,5-bisphosphate phosphodiesterase beta-4-like isoform X1 [K05858; EC 3.1.4.11]
* 117940971: calcineurin subunit B type 1-like [K06268]
* ppp3r1a (117960087): calcineurin subunit B type 1 [K06268]
* rac2 (117952575): ras-related C3 botulinum toxin substrate 2 [K07860]
* rac3b (117936772): ras-related C3 botulinum toxin substrate 3b [K07861]
* gpc4 (117951259): glypican 4 [K08110]
* lgr6 (117947623): leucine-rich repeat-containing G protein-coupled receptor 6 [K08399]
* csnk1a1 (117951226): casein kinase I isoform X1 [K08957; EC 2.7.11.1]
* csnk1e (117936484): casein kinase I [K08960; EC 2.7.11.1]
* 117957473: casein kinase I [K08960; EC 2.7.11.1]
* 117938769: G1/S-specific cyclin-D2 [K10151]
* ccnd2a (117948450): G1/S-specific cyclin-D2 [K10151]
* ccndx (117957594): G1/S-specific cyclin-D2 [K10151]
* ccnd3 (117943266): G1/S-specific cyclin-D3 [K10152]
* bambia (117938055): BMP and activin membrane-bound inhibitor [K10162]
* sirt1 (117960531): NAD-dependent protein deacetylase sirtuin-1 isoform X1 [K11411; EC 2.3.1.286]
* 117955505: E3 ubiquitin-protein ligase RNF43 [K15694; EC 2.3.2.27]
* znrf3 (117944476): E3 ubiquitin-protein ligase znrf3 [K16273; EC 2.3.2.27]
* sost (117936900): sclerostin [K16834]
* 117943677: nuclear factor of activated T-cells, cytoplasmic 2 isoform X1 [K17332]
* nfatc2a (117947151): nuclear factor of activated T-cells, cytoplasmic 2 isoform X1 [K17332]
* nfatc3a (117948259): nuclear factor of activated T-cells, cytoplasmic 3 [K17333]
* 117949714: nuclear factor of activated T-cells, cytoplasmic 3-like [K17333]
* nfatc4 (117954724): nuclear factor of activated T-cells, cytoplasmic 4 [K17334]
* rock2a (117935308): rho-associated protein kinase 2 isoform X1 [K17388; EC 2.7.11.39]
* 117961482: rho-associated protein kinase 2-like isoform X1 [K17388; EC 2.7.11.39]
* rspo1 (117946079): R-spondin 1 [K19471]
* invs (117946405): inversin [K19626]
* 117954179: protein kinase C beta type isoform X1 [K19662; EC 2.7.11.13]
* 117957402: protein kinase C beta type-like isoform X1 [K19662; EC 2.7.11.13]
* prkcg (117946209): protein kinase C gamma type [K19663; EC 2.7.11.13]
* notum2 (117936428): carboxylesterase notum2 [K19882; EC 3.1.1.98]
* 117951832: palmitoleoyl-protein carboxylesterase notum1a-like [K19882; EC 3.1.1.98]
* notum1a (117958619): palmitoleoyl-protein carboxylesterase notum1a [K19882; EC 3.1.1.98]
* ankrd6a (117936298): ankyrin repeat domain-containing protein 6 [K21435]
* ankrd6b (117961373): ankyrin repeat domain-containing protein 6 [K21435]
* ccn4a (117956347): CCN family member 4 [K22471]
* rspo4 (117943558): R-spondin 2 [K23097]
* rspo2 (117946613): R-spondin 2 [K23097]
* rspo3 (117946796): R-spondin 3 [K23098]
* 117961165: R-spondin 3 [K23098]
* cby1 (117936481): protein chibby 1 [K23402]
* ctnnd2a (117937820): catenin delta-2 [K23491]
* ctnnd2b (117954106): catenin delta-2 [K23491]
* smad3b (117949314): mothers against decapentaplegic homolog 3 [K23605]
* smad3a (117950315): mothers against decapentaplegic homolog 3 [K23605]
* frzb (117953112): secreted frizzled-related protein 3 [K25481]
* ccdc88c (117935462): protein Daple [K25811]
* apcdd1l (117943860): protein APCDD1 [K25812]
* 117954717: protein APCDD1 [K25812]
* 117937357: leucine zipper putative tumor suppressor 2 [K26471]
* lzts2a (117960903): leucine zipper putative tumor suppressor 2 [K26471]

This pathway is Wnt signaling pathway - Etheostoma cragini (Arkansas darter).
KEGG pathway ecra04310
Class: Environmental Information Processing > Signal transduction
